Organism: Gemmatimonadaceae bacterium strain 138, genome GCA_030623315.1 (Other_Bacteria); 1 of 46 orthologous groups of one pathway present.

- Csa3, CRISPR-associated protein Csa3, CARF domain (COG3415): Strain138_000385 (WKW11150.1, 313 aa), Strain138_000443 (WKW11208.1, 313 aa), Strain138_000607 (WKW11364.1, 75 aa), Strain138_000821 (WKW11566.1, 313 aa), Strain138_001071 (WKW11805.1, 313 aa), Strain138_001173 (WKW11904.1, 313 aa), Strain138_001209 (WKW11938.1, 313 aa), Strain138_002326 (WKW13012.1, 313 aa), Strain138_002770 (WKW13450.1, 313 aa), Strain138_002877 (WKW13553.1, 313 aa)
Not found in this genome: Cas3 (COG1203), Csm5 (COG1332), Cmr4 (COG1336), Csm3 (COG1337), Cas2 (COG1343), Cas10 (COG1353), Cmr1 (COG1367), Csm2 (COG1421), Cas4 (COG1468), Csx1 (COG1517), Cas1 (COG1518), Csm4 (COG1567), Cas6 (COG1583), Cmr6 (COG1604), Cas5 (COG1688), Cmr3 (COG1769), Cas7 (COG1857), Cas3 (COG2254), Cmr5 (COG3337), Cas9 (COG3513), Cas7 (COG3649), Csm6 (COG4006), Cas4 (COG4343), Cas6a (COG5551), Cas10d (COG5930), Cas12a (COG5931), Cas3f (COG5932), Cas5f (COG5933), Cas6e (COG5934), Cas6f (COG5935), Cas7f (COG5936), Cas8a4 (COG5937), Cas8b1 (COG5938), Cas8b2 (COG5939), Cas8b3 (COG5940), Cas8c (COG5941), Cas8e (COG5942), Cas8f (COG5943), Cas8g1 (COG5944), Csb1gr7 (COG5945), Csb5gr5 (COG5946), Csc1gr5 (COG5947), Csc2gr7 (COG5948), Cse2gr11 (COG5949), Csx10gr5 (COG5950)

Pathway or system: CRISPR-Cas system.
